SRR22360824_bin.21 (ParkinsonLab/Chicken_microbiome): L-valine biosynthesis
Organism: Candidatus Gallimonas gallistercoris
21 reactions and 20 genes.

1. L-Leucine:2-oxoglutarate aminotransferase (rxn00806_c0), EC 2.6.1.42
   2-Oxoglutarate + L-Leucine <=> L-Glutamate + 4MOP  (cytosol)
   Genes: k141_3051_2035_923

2. L-Valine:2-oxoglutarate aminotransferase (rxn00903_c0), EC 2.6.1.42
   2-Oxoglutarate + L-Valine <=> L-Glutamate + 3-Methyl-2-oxobutanoate  (cytosol)
   Genes: k141_204485_17714_18532

3. L-Isoleucine:2-oxoglutarate aminotransferase (rxn01575_c0), EC 2.6.1.42
   2-Oxoglutarate + L-Isoleucine <=> L-Glutamate + 3MOP  (cytosol)
   Genes: k141_122065_148_1398

4. (R)-2,3-Dihydroxy-3-methylbutanoate:NADP+ oxidoreductase (isomerizing) (rxn15466_c0), EC 1.1.1.86, 1.1.1.89
   NADP + (2R)-2,3-dihydroxy-3-methylbutanoate <=> H+ + NADPH + (2S)-2-hydroxy-2-methyl-3-oxobutanoate  (cytosol)
   Genes: k141_44857_4573_6228

5. (S)-2-Acetolactate pyruvate-lyase (carboxylating) (rxn15491_c0), EC 2.2.1.6, 4.1.3.18
   TPP + (2S)-2-hydroxy-2-methyl-3-oxobutanoate <=> Pyruvate + 2-Hydroxyethyl-ThPP  (cytosol)
   Genes: k141_4209_2548_3504 or k141_57102_8559_7501

6. pyruvate:pyruvate acetaldehydetransferase (decarboxylating) (rxn00003_c0), EC 2.2.1.6, 4.1.3.18
   2 Pyruvate + H+ => CO2 + ALCTT  (cytosol)
   Genes: k141_137153_2526_838

7. 2-Acetolactate pyruvate-lyase (carboxylating) (rxn02185_c0), EC 2.2.1.6, 4.1.3.18
   ALCTT + TPP <=> Pyruvate + 2-Hydroxyethyl-ThPP  (cytosol)
   Genes: k141_204485_34061_35047

8. pyruvate:thiamin diphosphate acetaldehydetransferase (decarboxylating) (rxn00011_c0), EC 2.2.1.6, 4.1.3.18
   Pyruvate + H+ + TPP => CO2 + 2-Hydroxyethyl-ThPP  (cytosol)
   Genes: k141_22746_3062_4846

9. (S)-2-Aceto-2-hydroxybutanoate pyruvate-lyase (carboxylating) (rxn03194_c0), EC 2.2.1.6, 4.1.3.18
   2-Hydroxyethyl-ThPP + 2-Oxobutyrate <=> TPP + 2-Aceto-2-hydroxybutanoate  (cytosol)
   Genes: k141_53281_6599_7687

10. (S)-2-Aceto-2-hydroxybutanoate:NADP+ oxidoreductase (isomerizing) (rxn03436_c0), EC 1.1.1.86, 1.1.1.89
   2-Aceto-2-hydroxybutanoate <=> (R)-3-Hydroxy-3-methyl-2-oxopentanoate  (cytosol)
   Genes: k141_44857_4573_6228

11. (R)-2,3-Dihydroxy-3-methylpentanoate:NADP+ oxidoreductase (isomerizing) (rxn03435_c0), EC 1.1.1.86, 1.1.1.89
   NADP + 2,3-Dihydroxy-3-methylvalerate <=> H+ + NADPH + (R)-3-Hydroxy-3-methyl-2-oxopentanoate  (cytosol)
   Genes: k141_204485_34061_35047

12. ketol-acid reductoisomerase (2-Acetolactate) (rxn08764_c0), EC 1.1.1.86, 1.1.1.89
   H+ + NADPH + 2-Aceto-2-hydroxybutanoate <=> NADP + 2,3-Dihydroxy-3-methylvalerate  (cytosol)
   Genes: k141_178841_1202_3

13. (R)-2,3-Dihydroxy-3-methylpentanoate hydro-lyase (rxn03437_c0), EC 4.2.1.9
   2,3-Dihydroxy-3-methylvalerate => H2O + 3MOP  (cytosol)
   Genes: k141_190338_2259_3437

14. dihydroxy-acid dehydratase (2,3-dihydroxy-3-methylpentanoate) (rxn09889_c0), EC 4.2.1.9
   2,3-Dihydroxy-3-methylvalerate => H2O + (R)-2-Oxo-3-methylpentanoate  (cytosol)
   Genes: k141_86936_532_1860

15. pyruvate:2-oxobutanoate acetaldehydetransferase (decarboxylating) (rxn08043_c0), EC 2.2.1.6, 4.1.3.18
   Pyruvate + H+ + 2-Oxobutyrate => CO2 + 2-Aceto-2-hydroxybutanoate  (cytosol)
   Genes: k141_213539_7156_5741

16. pyruvate:pyruvate acetaldehydetransferase (decarboxylating) (rxn15021_c0), EC 2.2.1.6, 4.1.3.18
   2 Pyruvate + H+ => CO2 + (2S)-2-hydroxy-2-methyl-3-oxobutanoate  (cytosol)
   Genes: k141_103908_24003_25292 or k141_22746_36226_38505 or k141_40304_31513_32802

17. (S)-2-Acetolactate methylmutase (rxn15511_c0), EC 1.1.1.86, 1.1.1.89
   (2S)-2-hydroxy-2-methyl-3-oxobutanoate <=> 2-Oxo-3-hydroxyisovalerate  (cytosol)
   Genes: k141_203966_5464_3485

18. (R)-2,3-Dihydroxy-3-methylbutanoate:NADP+ oxidoreductase (isomerizing) (rxn03068_c0), EC 1.1.1.86, 1.1.1.89
   NADP + 2,3-Dihydroxy-isovalerate <=> H+ + NADPH + 2-Oxo-3-hydroxyisovalerate  (cytosol)
   Genes: k141_109033_848_2008

19. 2,3-Dihydroxy-3-methylbutanoate:NADP+ oxidoreductase (isomerizing) (rxn02186_c0), EC 1.1.1.86, 1.1.1.89
   ALCTT + H+ + NADPH => NADP + 2,3-Dihydroxy-isovalerate  (cytosol)
   Genes: k141_122065_148_1398

20. 2,3-Dihydroxy-3-methylbutanoate hydro-lyase (rxn00898_c0), EC 4.2.1.9
   2,3-Dihydroxy-isovalerate => H2O + 3-Methyl-2-oxobutanoate  (cytosol)
   Genes: k141_200896_4608_6248

21. (R)-2,3-Dihydroxy-3-methylbutanoate hydro-lyase (rxn15467_c0), EC 4.2.1.9
   (2R)-2,3-dihydroxy-3-methylbutanoate => H2O + 3-Methyl-2-oxobutanoate  (cytosol)
   Genes: k141_203966_5464_3485